Organism: Brassica rapa
Source: MapMan bin assignment (PLAZA 5.0)

Sulfate transporter (23):
BraA02t07194Z, BraA01t03869Z, BraA10t44535Z, BraA02t05521Z, BraA10t44788Z, BraA09t39736Z, BraA03t10272Z, BraA04t16436Z, BraA09t35858Z, BraA03t09942Z, BraA07t31845Z, BraA03t13961Z, BraA03t14526Z, BraA03t12919Z, BraA05t22170Z, BraA04t16435Z, BraA03t13109Z, BraA07t29161Z, BraA09t39961Z, BraA07t31844Z, BraA02t06197Z, BraA09t39655Z, BraA02t05023Z

Molybdate transporter (3):
BraA07t32037Z, BraA01t00756Z, BraA09t40952Z

MapMan bin: Solute transport > carrier-mediated transport > APC superfamily > SulP family
Identifier: 24.2.3.1
Parent bin: Solute transport > carrier-mediated transport > APC superfamily
Child terms with annotated genes: Solute transport > carrier-mediated transport > APC superfamily > SulP family > sulfate transporter (SULTR) (23); Solute transport > carrier-mediated transport > APC superfamily > SulP family > molybdate transporter (MOT) (3)
